A KEGG organism pathway
Organism: Siccibacter colletis (Prokaryotes > Bacteria > Enterobacteria > Siccibacter)
Genes are placed on KEGG's reference pathway by orthology. The organism may not use every step.

Reactions:
- Malonyl-CoA + Acyl-carrier protein => Malonyl-[acyl-carrier protein]. Malonyl-CoA + Acyl-carrier protein <=> CoA + Malonyl-[acyl-carrier protein] (R01626, EC 2.3.1.39). Catalysed by [acyl-carrier-protein] S-malonyltransferase: fabD (KFZ77_07320).
- Apo-[acyl-carrier protein] => Acyl-carrier protein. CoA + Apo-[acyl-carrier protein] <=> Adenosine 3',5'-bisphosphate + Acyl-carrier protein (R01625, EC 2.7.8.7). Catalysed by holo-[acyl-carrier protein] synthase: KFZ77_14515; enterobactin synthetase component D / holo-[acyl-carrier protein] synthase: entD (KFZ77_05125).

Other genes on the map:
- /: holo-[acyl-carrier protein] synthase [EC:6.3.2.14 2.7.8.7]
- acpP (KFZ77_07330): acyl carrier protein [K02078]

Name of this pathway: Mycolic acid biosynthesis - Siccibacter colletis
KEGG pathway scol00074
Class: Metabolism > Lipid metabolism

Mycolic acids are alpha-alkyl, beta-hydroxy long-chain fatty acids, which are essential components of the cell walls of mycobacteria and related bacteria such as Nocardia and Rhodococcus. The structures of mycolic acids are composed of a meromycolic chain and an alpha-branch. Functional groups and carbon chain lengths vary depending on the genus, species and strain levels of bacteria. Corynebacteria also synthesize mycolic acids, called corynomycolic acids, which are shorter and less modified than mycobacterial mycolic acids. In mycobacteria, the biosynthetic pathway starts with de novo synthesis and elongation of fatty acids by FAS I and FAS II, respectively. FAS II products undergo further elongation, desaturation and modification to produce meromycolic acids, while carboxylation of very-long-chain acyl-CoA further elongated by FAS I yields carboxyacyl-CoA (alpha-branch). Mycolic beta-ketoester formed by condensation of the activated meromycolic chain and the carboxylated acyl chain, upon reduction, leads to the mature mycolate, TMM (trehalose monomycolate). Mycolyltransferase (Ag85) then catalyzes the transfer of a mycolate from TMM to the cell wall arabinogalactan and to other TMMs to form mAGP and TDM (trehalose dimycolate), respectively.
